A KEGG organism pathway
Organism: Rhodospirillum centenum (Prokaryotes > Bacteria > Alphaproteobacteria > Rhodospirillum)
Derived from the reference map by orthology, which does not show that the pathway is active here.

Reaction sequence 1 (genes listed for only part of it):
1) GTP => Formamidopyrimidine nucleoside triphosphate. GTP + H2O <=> Formamidopyrimidine nucleoside triphosphate (R00428, EC 3.5.4.16). Catalysed by GTP cyclohydrolase IA: folE (RC1_2374).
2) Formamidopyrimidine nucleoside triphosphate => 2,5-Diaminopyrimidine nucleoside triphosphate. Formamidopyrimidine nucleoside triphosphate + H2O <=> 2,5-Diaminopyrimidine nucleoside triphosphate + Formate (R05046, EC 3.5.4.16). Catalysed by GTP cyclohydrolase IA: folE.
3) 2,5-Diaminopyrimidine nucleoside triphosphate <=> 2,5-Diamino-6-(5'-triphosphoryl-3',4'-trihydroxy-2'-oxopentyl)-amino-4-oxopyrimidine (R05048, EC 3.5.4.16). Catalysed by GTP cyclohydrolase IA: folE.
4) 2,5-Diamino-6-(5'-triphosphoryl-3',4'-trihydroxy-2'-oxopentyl)-amino-4-oxopyrimidine => 7,8-Dihydroneopterin 3'-triphosphate. 7,8-Dihydroneopterin 3'-triphosphate + H2O <=> 2,5-Diamino-6-(5'-triphosphoryl-3',4'-trihydroxy-2'-oxopentyl)-amino-4-oxopyrimidine (R04639, EC 3.5.4.16). Catalysed by GTP cyclohydrolase IA: folE.
5) 7,8-Dihydroneopterin 3'-triphosphate => Dihydroneopterin phosphate. Reaction R04638. No gene is listed for this step.
6) Dihydroneopterin phosphate => 7,8-Dihydroneopterin. Reaction R04621. No gene is listed for this step.
Alternative to steps 5-6: 7,8-Dihydroneopterin 3'-triphosphate => 7,8-Dihydroneopterin. 7,8-Dihydroneopterin 3'-triphosphate + 3 H2O <=> 7,8-Dihydroneopterin + 3 Orthophosphate (R04620, EC 3.1.3.1). Catalysed by alkaline phosphatase D: RC1_0026, phoD (RC1_0246), RC1_0290, phoD (RC1_2391), phoD (RC1_4042).
7) 7,8-Dihydroneopterin => 6-(Hydroxymethyl)-7,8-dihydropterin. 7,8-Dihydroneopterin <=> Glycolaldehyde + 6-(Hydroxymethyl)-7,8-dihydropterin (R03504, EC 4.1.2.25). Catalysed by 7,8-dihydroneopterin aldolase/epimerase/oxygenase: folB (RC1_3172).
8) 6-(Hydroxymethyl)-7,8-dihydropterin => 6-Hydroxymethyl-7,8-dihydropterin diphosphate. ATP + 6-(Hydroxymethyl)-7,8-dihydropterin <=> AMP + 6-Hydroxymethyl-7,8-dihydropterin diphosphate (R03503, EC 2.7.6.3). Catalysed by 2-amino-4-hydroxy-6-hydroxymethyldihydropteridine diphosphokinase: folK (RC1_1501).
9) From the product of step 7: 6-(Hydroxymethyl)-7,8-dihydropterin => Dihydropteroate. 6-(Hydroxymethyl)-7,8-dihydropterin + 4-Aminobenzoate <=> Dihydropteroate + H2O (R03066, EC 2.5.1.15). Catalysed by dihydropteroate synthase: folP (RC1_1795).
10) From the product of step 8: 6-Hydroxymethyl-7,8-dihydropterin diphosphate => Dihydropteroate. 6-Hydroxymethyl-7,8-dihydropterin diphosphate + 4-Aminobenzoate <=> Diphosphate + Dihydropteroate (R03067, EC 2.5.1.15). Catalysed by dihydropteroate synthase: folP.
11) Dihydropteroate => Dihydrofolate. ATP + Dihydropteroate + L-Glutamate <=> ADP + Orthophosphate + Dihydrofolate (R02237, EC 6.3.2.12, 6.3.2.17). Catalysed by dihydrofolate synthase / folylpolyglutamate synthase: folC (RC1_2834).
12) Dihydrofolate <=> Tetrahydrofolate. Tetrahydrofolate + NAD+ <=> Dihydrofolate + NADH + H+ (R00936, EC 1.5.1.3). Catalysed by dihydrofolate reductase: folA (RC1_1989). Alternatively: Tetrahydrofolate + NADP+ <=> Dihydrofolate + NADPH + H+ (R00939, EC 1.5.1.3). Catalysed by dihydrofolate reductase: folA.

Reaction sequence 2:
1) GTP => (8S)-3',8-Cyclo-7,8-dihydroguanosine 5'-triphosphate. GTP + S-Adenosyl-L-methionine + Reduced acceptor <=> (8S)-3',8-Cyclo-7,8-dihydroguanosine 5'-triphosphate + 5'-Deoxyadenosine + L-Methionine + Acceptor (R09394, EC 4.1.99.22). Catalysed by GTP 3',8-cyclase: moaA (RC1_1762).
2) (8S)-3',8-Cyclo-7,8-dihydroguanosine 5'-triphosphate => Precursor Z. (8S)-3',8-Cyclo-7,8-dihydroguanosine 5'-triphosphate + H2O <=> Precursor Z + Diphosphate (R11372, EC 4.6.1.17). Catalysed by cyclic pyranopterin monophosphate synthase: moaC (RC1_0102).
3) Precursor Z => Molybdopterin. Precursor Z + 2 Thiocarboxy-[sulfur-carrier protein] <=> Molybdopterin + 2 Sulfur-carrier protein (R09395, EC 2.8.1.12). Catalysed by molybdopterin synthase catalytic subunit: moaE (RC1_1889).
4) Molybdopterin => Adenylated molybdopterin. ATP + Molybdopterin <=> Diphosphate + Adenylated molybdopterin (R09726, EC 2.7.7.75). Catalysed by molybdopterin adenylyltransferase: moaB (RC1_3185).
5) Adenylated molybdopterin => Molybdoenzyme molybdenum cofactor. Adenylated molybdopterin + Molybdate <=> Molybdoenzyme molybdenum cofactor + AMP + H2O (R09735, EC 2.10.1.1). Catalysed by molybdopterin molybdotransferase: moeA (RC1_0101), moeA (RC1_0786).

Further reactions:
GTP => 2,5-Diamino-6-(5-phospho-D-ribosylamino)pyrimidin-4(3H)-one. GTP + 4 H2O <=> Formate + 2,5-Diamino-6-(5-phospho-D-ribosylamino)pyrimidin-4(3H)-one + 2 Orthophosphate (R00425, EC 3.5.4.25). Catalysed by GTP cyclohydrolase II: ribA (RC1_2933); 3,4-dihydroxy 2-butanone 4-phosphate synthase / GTP cyclohydrolase II: ribAB (RC1_1338).
7,8-Dihydroneopterin => 7,8-Dihydroxanthopterin. 7,8-Dihydroneopterin + Oxygen <=> 7,8-Dihydroxanthopterin + Formate + Glycolaldehyde (R11037, EC 1.13.11.81). Catalysed by 7,8-dihydroneopterin aldolase/epimerase/oxygenase: folB.
7,8-Dihydroneopterin <=> 7,8-Dihydromonapterin (R11073, EC 5.1.99.8). Catalysed by 7,8-dihydroneopterin aldolase/epimerase/oxygenase: folB.
Dihydrofolate <=> Folate. Dihydrofolate + NAD+ <=> Folate + NADH + H+ (R02235, EC 1.5.1.3). Catalysed by dihydrofolate reductase: folA.
Folate => Tetrahydrofolate. Tetrahydrofolate + 2 NAD+ <=> Folate + 2 NADH + 2 H+ (R00937, EC 1.5.1.3). Catalysed by dihydrofolate reductase: folA.
Tetrahydrofolate <=> THF-L-glutamate. ATP + Tetrahydrofolate + L-Glutamate <=> ADP + Orthophosphate + THF-L-glutamate (R00942, EC 6.3.2.17). Catalysed by dihydrofolate synthase / folylpolyglutamate synthase: folC.
Folate => Tetrahydrofolate. Tetrahydrofolate + 2 NADP+ <=> Folate + 2 NADPH + 2 H+ (R00940, EC 1.5.1.3). Catalysed by dihydrofolate reductase: folA.
Dihydrofolate <=> Folate. Dihydrofolate + NADP+ <=> Folate + NADPH + H+ (R02236, EC 1.5.1.3). Catalysed by dihydrofolate reductase: folA.
Tetrahydrobiopterin => 4a-Hydroxytetrahydrobiopterin. L-Phenylalanine + Tetrahydrobiopterin + Oxygen <=> L-Tyrosine + 4a-Hydroxytetrahydrobiopterin (R07211, EC 1.14.16.1). Catalysed by phenylalanine-4-hydroxylase: phhA (RC1_3346).
4a-Hydroxytetrahydrobiopterin => Dihydrobiopterin. 4a-Hydroxytetrahydrobiopterin <=> Dihydrobiopterin + H2O (R04734, EC 4.2.1.96). Catalysed by 4a-hydroxytetrahydrobiopterin dehydratase: RC1_2997.
7,8-Dihydrobiopterin => Tetrahydrobiopterin. Tetrahydrobiopterin + NADP+ <=> 7,8-Dihydrobiopterin + NADPH + H+ (R11765, EC 1.5.1.3). Catalysed by dihydrofolate reductase: folA.
Molybdoenzyme molybdenum cofactor => Guanylyl molybdenum cofactor. Molybdoenzyme molybdenum cofactor + GTP <=> Guanylyl molybdenum cofactor + Diphosphate (R11581, EC 2.7.7.77). Catalysed by molybdenum cofactor guanylyltransferase: mobA (RC1_0451).
Molybdoenzyme molybdenum cofactor => Cytidylyl molybdenum cofactor. Molybdoenzyme molybdenum cofactor + CTP <=> Cytidylyl molybdenum cofactor + Diphosphate (R11582, EC 2.7.7.76). Catalysed by molybdenum cofactor cytidylyltransferase: RC1_1068.
Chorismate => 4-Amino-4-deoxychorismate. Chorismate + L-Glutamine <=> 4-Amino-4-deoxychorismate + L-Glutamate (R01716, EC 2.6.1.85). Catalysed by para-aminobenzoate synthetase component I: pabB (RC1_0571).
THF-polyglutamate <=> THF-polyglutamate. ATP + THF-polyglutamate(n) + L-Glutamate <=> ADP + Orthophosphate + THF-polyglutamate(n+1) (R04241, EC 6.3.2.17). Catalysed by dihydrofolate synthase / folylpolyglutamate synthase: folC.

Compounds on the reference map, across all species:
GTP; Tetrahydrofolate; 5-Phospho-alpha-D-ribose 1-diphosphate; 4-Hydroxybenzoate; Chorismate; Glycolaldehyde; Dihydrobiopterin; Tetrahydrobiopterin; Dihydrofolate; Folate; 4-Aminobenzoate; Sepiapterin; Dihydropteroate; 5,6,7,8-Tetrahydromethanopterin; 6-(Hydroxymethyl)-7,8-dihydropterin; 2,5-Diamino-6-(5-phospho-D-ribosylamino)pyrimidin-4(3H)-one; Pyrimidodiazepine; 7,8-Dihydrobiopterin; THF-polyglutamate; 6-Pyruvoyltetrahydropterin; 6-Lactoyl-5,6,7,8-tetrahydropterin; 6-Hydroxymethyl-7,8-dihydropterin diphosphate; 7,8-Dihydroneopterin; 7,8-Dihydroneopterin 3'-triphosphate; Formamidopyrimidine nucleoside triphosphate; 2,5-Diaminopyrimidine nucleoside triphosphate; Molybdopterin; Dihydroneopterin phosphate; Neopterin; 7,8-Dihydromethanopterin; 2,5-Diamino-6-(5'-triphosphoryl-3',4'-trihydroxy-2'-oxopentyl)-amino-4-oxopyrimidine; Biopterin; THF-L-glutamate; 4-Amino-4-deoxychorismate; 4a-Hydroxytetrahydrobiopterin; 7-Cyano-7-carbaguanine; 7-Aminomethyl-7-carbaguanine; Molybdoenzyme molybdenum cofactor; Precursor Z; Tetrahydrosarcinapterin; Adenylated molybdopterin; Guanylyl molybdenum cofactor; 6-Carboxy-5,6,7,8-tetrahydropterin; 7-Carboxy-7-carbaguanine; L-threo-Tetrahydrobiopterin; 4-(beta-D-Ribofuranosyl)aniline 5'-phosphate; N-[(7,8-Dihydropterin-6-yl)methyl]-4-(beta-D-ribofuranosyl)aniline 5'-phosphate; 7,8-Dihydroneopterin 2'-phosphate; 7,8-Dihydroneopterin 2',3'-cyclic phosphate; 5,6,7,8-Tetrahydromonapterin; 7,8-Dihydromonapterin; 7,8-Dihydroxanthopterin; 7,8-Dihydromonapterin 3'-triphosphate; 4-(beta-D-Ribofuranosyl)phenol 5'-phosphate; (8S)-3',8-Cyclo-7,8-dihydroguanosine 5'-triphosphate; Cytidylyl molybdenum cofactor; Thio-molybdenum cofactor; 6-(1'-Hydroxy-2'-oxopropyl)-tetrahydropterin

Name of this pathway: Folate biosynthesis - Rhodospirillum centenum
KEGG pathway rce00790
Class: Metabolism > Metabolism of cofactors and vitamins

Modules complete in this genome:
Tetrahydrofolate biosynthesis, GTP => THF (M00126)
Molybdenum cofactor biosynthesis, GTP => molybdenum cofactor (M00880)

Related pathways:
Purine metabolism; Benzoate degradation; Phenylalanine, tyrosine and tryptophan biosynthesis; One carbon pool by folate; Methane metabolism
